# Protein homeostasis > proteolysis > threonine-type peptidase activities

Organism: Chlamydomonas reinhardtii
Source: MapMan bin assignment (PLAZA 5.0)

Protein homeostasis > proteolysis > threonine-type peptidase activities > T3-class gamma-glutamyl transpeptidase (GGT) (1):
- CHLRE_17g698650v5 (uncharacterized protein)

Identifier: 19.4.4
Parent bin: Protein homeostasis > proteolysis
Child terms with annotated genes: Protein homeostasis > proteolysis > threonine-type peptidase activities > T3-class gamma-glutamyl transpeptidase (GGT) (1)
